Organism: Thalassotalea litorea. Proteins placed by automatic annotation (unreviewed entries).

Sub-pathway: L-glutamate 5-semialdehyde from L-glutamate
Step 1 of 2: glutamate 5-kinase (EC 2.7.2.11). Genes: proB (FE810_10730, A0A5R9IMS7)
  L-glutamate + ATP = L-glutamyl 5-phosphate + ADP [RHEA:14877]
Step 2 of 2: glutamate-5-semialdehyde dehydrogenase (EC 1.2.1.41). Genes: proA (FE810_10735, A0A5R9IH05)
  L-glutamate 5-semialdehyde + phosphate + NADP(+) = L-glutamyl 5-phosphate + NADPH + H(+) [RHEA:19541]

Sub-pathway: L-proline from L-glutamate 5-semialdehyde
Step 1 of 1: pyrroline-5-carboxylate reductase (EC 1.5.1.2). Genes: proC (FE810_04660, A0A5R9IQP9)
  L-proline + NADP(+) = (S)-1-pyrroline-5-carboxylate + NADPH + 2 H(+) [RHEA:14109]
  L-proline + NAD(+) = (S)-1-pyrroline-5-carboxylate + NADH + 2 H(+) [RHEA:14105]

Pathway: L-proline biosynthesis (amino-acid biosynthesis) in Thalassotalea litorea.
